Organism: Canis familiaris

Inferred computationally, by protein orthology, from the curated human pathway; names of forms and residue numbers follow that pathway's proteins.

Steps, following the curated links (steps without a link are placed after those that make their inputs):

1. DHRSX oxidizes polyprenol to polyprenal
NAD [cytosol] + pPNOL [cytoplasmic side of endoplasmic reticulum membrane] -> pNAL [cytoplasmic side of endoplasmic reticulum membrane] + H+ [cytosol] + NADH [cytosol]
Catalysed by: DHRSX [endoplasmic reticulum membrane], polyprenol dehydrogenase (NAD+) activity
Where:
  pPNOL = ditrans,polycis-polyprenol
  pNAL = di-trans,poly-cis-polyprenal
PMID: 38821050
Next: step 2

2. SRD5A3 reduces polyprenal to dolichal
pNAL [cytoplasmic side of endoplasmic reticulum membrane] + H+ [cytosol] + NADPH [cytosol] -> DCHAL [cytoplasmic side of endoplasmic reticulum membrane] + NADP+ [cytosol]
Catalysed by: SRD5A3 [endoplasmic reticulum membrane], polyprenal reductase activity (EC 1.3.1.94)
Where:
  DCHAL = di-trans,poly-cis-dolichal
PMID: 38821050, 20700148, 20637498, 22240719
Next: step 3

3. DHRSX reduces dolichal to dolichol
DCHAL [cytoplasmic side of endoplasmic reticulum membrane] + H+ [cytosol] + NADPH [cytosol] -> DCHOL [cytoplasmic side of endoplasmic reticulum membrane] + NADP+ [cytosol]
Catalysed by: DHRSX [endoplasmic reticulum membrane], alcohol dehydrogenase (NADP+) activity (EC 1.1.1.2)
Where:
  DCHOL = dolichol
PMID: 38821050
Next: step 4

4. DOLK phosphorylates DCHOL to DOLP
DCHOL [cytoplasmic side of endoplasmic reticulum membrane] + CTP [cytosol] -> DOLP [cytoplasmic side of endoplasmic reticulum membrane] + CDP [cytosol] + H+ [cytosol]
Catalysed by: DOLK [endoplasmic reticulum membrane], dolichol kinase activity (EC 2.7.1.108)
Where:
  DOLP = dolichyl phosphate(2-)
PMID: 17273964, 12213788
Leads on, in another pathway, to: Addition of N-acetyl-D-glucosamine to Dolichyl phosphate

5. MVD decarboxylates MVA5PP to IPPP
MVA5PP + ATP -> Pi + IPPP + ADP
Compartment: cytosol
Catalysed by: MVD dimer, diphosphomevalonate decarboxylase activity (EC 4.1.1.33)
Where:
  MVA5PP = (R)-5-diphosphonatomevalonate(4-)
  IPPP = isopentenyl diphosphate(3-)
  MVD dimer = complex of 2 MVD
PMID: 8626466
Follows, from another pathway: Mevalonate-5-phosphate is further phosphorylated
Next: step 6
Leads on, in another pathway, to: GGPS1 hexamer transfers IPPP to GPP; GGPS1 hexamer transfers IPPP to DMAPP; FDPS dimer transfers IPPP to DMAPP; isopentenyl diphosphate => dimethylallyl diphosphate; FDPS dimer transfers IPPP to GPP

6. DHDDS:NUS1 elongates E,E-FPP with (n)IPPP to form pPPP
E,E-FPP [cytosol] + 20 IPPP [cytosol] -> 20 PPi [cytosol] + pPPP [cytoplasmic side of endoplasmic reticulum membrane]
Catalysed by: DHDDS:NUS1 [endoplasmic reticulum membrane], transferase activity, transferring alkyl or aryl (other than methyl) groups (EC 2.5, 2.5.1)
Where:
  E,E-FPP = 2-trans,6-trans-farnesyl diphosphate(3-)
  pPPP = ditrans,polycis-polyprenyl diphosphate(3-)
  DHDDS:NUS1 = complex of DHDDS (HMGN2), NUS1
PMID: 21572394, 14652022, 7374371, 21295283

7. DOLPP1 dephosphorylates DOLDP to DOLP
H2O [cytosol] + DOLDP [cytoplasmic side of endoplasmic reticulum membrane] -> DOLP [cytoplasmic side of endoplasmic reticulum membrane] + H+ [cytosol] + Pi [cytosol]
Catalysed by: DOLPP1 [endoplasmic reticulum membrane], dolichyldiphosphatase activity (EC 3.6.1.43)
Where:
  DOLDP = dolichyl diphosphate(3-)
PMID: 6243292
Leads on, in another pathway, to: Addition of N-acetyl-D-glucosamine to Dolichyl phosphate

Members (7): DHRSX, DOLK, DOLPP1, HMGN2, MVD, NUS1, SRD5A3

Pathway: Synthesis of dolichyl-phosphate
Reactome R-CFA-446199; GO: dolichyl monophosphate biosynthetic process (GO:0043048)

Parent pathway: Synthesis of substrates in N-glycan biosythesis

PMID: 21384228